Pathway: RNA polymerase - Butyricicoccus porcorum
KEGG pathway bpoc03020
Organism: Butyricicoccus porcorum (Prokaryotes > Bacteria > Clostridia > Butyricicoccus)
Projected from a reference pathway through KEGG orthologs, so not all of it need apply to this organism.
Class: Genetic Information Processing > Transcription

## Genes
  rpoB (ACLM7Z_05490): (GenBank) DNA-directed RNA polymerase subunit beta [K03043; EC 2.7.7.6]
  rpoC (ACLM7Z_05495): (GenBank) DNA-directed RNA polymerase subunit beta' [K03046; EC 2.7.7.6]
  ACLM7Z_02050: DNA-directed RNA polymerase subunit alpha [K03040; EC 2.7.7.6]
